MapMan bin: Chromatin organisation > post-translational histone modification > histone lysine methylation > JmjC group histone demethylase activities > histone demethylase (KDM3)
Species: Eragrostis curvula
Database: MapMan bin assignment (PLAZA 5.0)
Identifier: 12.3.3.8.1
Parent bin: Chromatin organisation > post-translational histone modification > histone lysine methylation > JmjC group histone demethylase activities

Genes assigned to this bin (8):
EJB05_05745, EJB05_05765, EJB05_06659, EJB05_06664, EJB05_11815, EJB05_19109, EJB05_25522, EJB05_42916
